Organism: Pseudolabrys taiwanensis. Proteins placed by automatic annotation (unreviewed entries).

Sub-pathway: glutaryl-CoA from L-lysine
Step 6 of 6: dihydrolipoyllysine-residue succinyltransferase (EC 2.3.1.61). Genes: DW352_20045 (A0A346A0B5)
  N(6)-[(R)-dihydrolipoyl]-L-lysyl-[protein] + succinyl-CoA = N(6)-[(R)-S(8)-succinyldihydrolipoyl]-L-lysyl-[protein] + CoA [RHEA:15213]

Pathway: L-lysine degradation via saccharopine pathway (amino-acid degradation) in Pseudolabrys taiwanensis.
